EMBL GEMs Thermicanus aegyptius DSM 12793: Aromatic Acid Breakdown
Organism: Thermicanus aegyptius DSM 12793
3 reactions and 4 genes.
The model file names no subsystems; reactions are grouped by the subsystem or pathway that their identifiers have in BiGG, VMH, KEGG or MetaCyc, so a group may be only a fragment of its pathway.

- H+ [periplasm] + 3 Hydroxyphenylacetic acid [periplasm] -> H+ [cytosol] + 3 Hydroxyphenylacetic acid [cytosol]. HPA permease, encoded by WP_028988315.1.
- H+ + NADH + O2 + 3 Hydroxyphenylacetic acid -> H2O + NAD+ + 3-4-Dihydroxyphenylacetate in the cytosol. HPA monooxygenase (EC 1.14.14.9), encoded by WP_005587760.1 and WP_028987484.1.
- Phenylacetic acid [extracellular space] <-> Phenylacetic acid [periplasm]. Phenylacetic acid transport via outer membrane porin, encoded by WP_039944168.1.

Genes: WP_028988315.1, WP_005587760.1, WP_028987484.1, WP_039944168.1